Organism: Oryza alta
Source: MapMan bin assignment (PLAZA 5.0)

Subgroup 1 (23):
GWHGAZTO035162, GWHGAZTO061975, GWHGAZTO056704, GWHGAZTO036147, GWHGAZTO071940, GWHGAZTO084089, GWHGAZTO043824, GWHGAZTO080536, GWHGAZTO017625, GWHGAZTO009683, GWHGAZTO020303, GWHGAZTO069308, GWHGAZTO004362, GWHGAZTO005176, GWHGAZTO061976, GWHGAZTO091383, GWHGAZTO058278, GWHGAZTO052550, GWHGAZTO085080, GWHGAZTO030858, GWHGAZTO098958, GWHGAZTO005974, GWHGAZTO057513

Subgroup 2 (2):
GWHGAZTO023943, GWHGAZTO074012

Subgroup 3 (4):
GWHGAZTO041953, GWHGAZTO025892, GWHGAZTO075836, GWHGAZTO089659

MapMan bin: Multi-process regulation > Rop-GTPase regulatory system > RopGEF guanine nucleotide exchange factor activities
Identifier: 27.4.3
Parent bin: Multi-process regulation > Rop-GTPase regulatory system
Child terms with annotated genes: Multi-process regulation > Rop-GTPase regulatory system > RopGEF guanine nucleotide exchange factor activities > exchange factor (PRONE) (23); Multi-process regulation > Rop-GTPase regulatory system > RopGEF guanine nucleotide exchange factor activities > exchange factor (DHR2) (2); Multi-process regulation > Rop-GTPase regulatory system > RopGEF guanine nucleotide exchange factor activities > exchange factor (SWAP70) (4)
